# Amino sugar and nucleotide sugar metabolism - Candidatus Dehalogenimonas loeffleri
KEGG pathway dlf00520
Organism: Candidatus Dehalogenimonas loeffleri (Prokaryotes > Bacteria > Chloroflexota > Dehalogenimonas)
Projected from a reference pathway through KEGG orthologs, so not all of it need apply to this organism.
Only part of this genome's gene assignments is listed here.
Class: Metabolism > Glycan biosynthesis and metabolism

## UDP-GlcNAc biosynthesis, prokaryotes, Fru-6P => UDP-GlcNAc (module M00909, partly present)
Step 1: D-Fructose 6-phosphate => D-Glucosamine 6-phosphate. L-Glutamine + D-Fructose 6-phosphate <=> L-Glutamate + D-Glucosamine 6-phosphate (R00768, EC 2.6.1.16). Catalysed by glutamine---fructose-6-phosphate transaminase (isomerizing): glmS (V8247_07625).
Step 2: D-Glucosamine 6-phosphate <=> alpha-D-Glucosamine 1-phosphate. Reaction R02060.
Step 3: alpha-D-Glucosamine 1-phosphate => N-Acetyl-alpha-D-glucosamine 1-phosphate. Acetyl-CoA + alpha-D-Glucosamine 1-phosphate <=> CoA + N-Acetyl-alpha-D-glucosamine 1-phosphate (R05332, EC 2.3.1.157). Catalysed by UDP-N-acetylglucosamine diphosphorylase / glucose-1-phosphate thymidylyltransferase / UDP-N-acetylgalactosamine diphosphorylase / glucosamine-1-phosphate N-acetyltransferase / galactosamine-1-phosphate N-acetyltransferase: glmU (V8247_07615).
Step 4: N-Acetyl-alpha-D-glucosamine 1-phosphate => UDP-N-acetyl-alpha-D-glucosamine. UTP + N-Acetyl-alpha-D-glucosamine 1-phosphate <=> Diphosphate + UDP-N-acetyl-alpha-D-glucosamine (R00416, EC 2.7.7.23). Catalysed by UDP-N-acetylglucosamine diphosphorylase / glucose-1-phosphate thymidylyltransferase / UDP-N-acetylgalactosamine diphosphorylase / glucosamine-1-phosphate N-acetyltransferase / galactosamine-1-phosphate N-acetyltransferase: glmU.

## UDP-GalNAc biosynthesis, Fru-6P => UDP-GalNAc (module M01002, partly present)
Step 1: D-Fructose 6-phosphate => D-Glucosamine 6-phosphate. Reaction R00768 (glmS), as in step 1 of module M00909.
Step 2: D-Glucosamine 6-phosphate <=> D-Galactosamine 6-phosphate. Reaction R12220.
Step 3: D-Galactosamine 6-phosphate <=> alpha-D-Galactosamine 1-phosphate. Reaction R12221.
Step 4: alpha-D-Galactosamine 1-phosphate => N-Acetyl-alpha-D-galactosamine 1-phosphate. Acetyl-CoA + alpha-D-Galactosamine 1-phosphate <=> CoA + N-Acetyl-alpha-D-galactosamine 1-phosphate (R12242, EC 2.3.1.276). Catalysed by UDP-N-acetylglucosamine diphosphorylase / glucose-1-phosphate thymidylyltransferase / UDP-N-acetylgalactosamine diphosphorylase / glucosamine-1-phosphate N-acetyltransferase / galactosamine-1-phosphate N-acetyltransferase: glmU.
Step 5: N-Acetyl-alpha-D-galactosamine 1-phosphate <=> UDP-N-acetyl-D-galactosamine. UTP + N-Acetyl-alpha-D-galactosamine 1-phosphate <=> Diphosphate + UDP-N-acetyl-D-galactosamine (R10183, EC 2.7.7.83). Catalysed by UDP-N-acetylglucosamine diphosphorylase / glucose-1-phosphate thymidylyltransferase / UDP-N-acetylgalactosamine diphosphorylase / glucosamine-1-phosphate N-acetyltransferase / galactosamine-1-phosphate N-acetyltransferase: glmU.

## Further reactions
- alpha-D-Glucose => alpha-D-Glucose 6-phosphate. ATP + alpha-D-Glucose <=> ADP + alpha-D-Glucose 6-phosphate (R01786, EC 2.7.1.2). Catalysed by glucokinase: V8247_03375.
- D-Fructose 6-phosphate <=> D-Mannose 6-phosphate. D-Mannose 6-phosphate <=> D-Fructose 6-phosphate (R00772, EC 5.3.1.8). Catalysed by glucose/mannose-6-phosphate isomerase: V8247_01460.
- alpha-D-Glucose 6-phosphate <=> beta-D-Fructose 6-phosphate (R02740, EC 5.3.1.9). Catalysed by glucose/mannose-6-phosphate isomerase: V8247_01460.
- alpha-D-Glucose 6-phosphate <=> D-Fructose 6-phosphate (R13199, EC 5.3.1.9). Catalysed by glucose/mannose-6-phosphate isomerase: V8247_01460.
- D-Glucose 1-phosphate => dTDP-glucose. dTTP + D-Glucose 1-phosphate <=> Diphosphate + dTDP-glucose (R02328, EC 2.7.7.24). Catalysed by UDP-N-acetylglucosamine diphosphorylase / glucose-1-phosphate thymidylyltransferase / UDP-N-acetylgalactosamine diphosphorylase / glucosamine-1-phosphate N-acetyltransferase / galactosamine-1-phosphate N-acetyltransferase: glmU.
